UMP biosynthesis via de novo pathway in Bilifractor porci

Class: Pyrimidine metabolism. Proteins placed by automatic annotation (unreviewed entries).

Sub-pathway: (S)-dihydroorotate from bicarbonate
Step 1 of 3: carbamoyl-phosphate synthase (glutamine-hydrolyzing) (EC 6.3.5.5); glutaminase (EC 3.5.1.2). Genes: carA (FYJ60_01605, A0A7X2P6C9)
  hydrogencarbonate + L-glutamine + 2 ATP + H2O = carbamoyl phosphate + L-glutamate + 2 ADP + phosphate + 2 H(+) [RHEA:18633]
  L-glutamine + H2O = L-glutamate + NH4(+) [RHEA:15889]
Step 1 of 3: carbamoyl-phosphate synthase (glutamine-hydrolyzing) (EC 6.3.5.5); carbamoyl-phosphate synthase (ammonia) (EC 6.3.4.16). Genes: carB (FYJ60_01600, A0A7X2P6B6)
  hydrogencarbonate + L-glutamine + 2 ATP + H2O = carbamoyl phosphate + L-glutamate + 2 ADP + phosphate + 2 H(+) [RHEA:18633]
  hydrogencarbonate + NH4(+) + 2 ATP = carbamoyl phosphate + 2 ADP + phosphate + 2 H(+) [RHEA:18029]
Step 2 of 3: aspartate carbamoyltransferase (EC 2.1.3.2). Genes: pyrB (FYJ60_00250, A0A7X2TM41)
  carbamoyl phosphate + L-aspartate = N-carbamoyl-L-aspartate + phosphate + H(+) [RHEA:20013]
Step 3 of 3: dihydroorotase (EC 3.5.2.3). Genes: pyrC (FYJ60_07955, A0A7X2P8Q7)
  (S)-dihydroorotate + H2O = N-carbamoyl-L-aspartate + H(+) [RHEA:24296]

Sub-pathway: orotate from (S)-dihydroorotate (NAD(+) route)
Step 1 of 1: dihydroorotate dehydrogenase (NAD(+)) (EC 1.3.1.14). Genes: pyrD (FYJ60_07970, A0A7X2P8M9)
  (S)-dihydroorotate + NAD(+) = orotate + NADH + H(+) [RHEA:13513]
  (S)-dihydroorotate + A = orotate + AH2 [RHEA:18073]

Sub-pathway: UMP from orotate
Step 1 of 2: orotate phosphoribosyltransferase (EC 2.4.2.10). Genes: pyrE (FYJ60_07975, A0A7X2P8X7)
  orotidine 5'-phosphate + diphosphate = orotate + 5-phospho-alpha-D-ribose 1-diphosphate [RHEA:10380]
Step 2 of 2: orotidine-5'-phosphate decarboxylase (EC 4.1.1.23). Genes: pyrF (FYJ60_07960, A0A7X2P8N2)
  orotidine 5'-phosphate + H(+) = UMP + CO2 [RHEA:11596]

Not placed at a step:
Other members. Genes: pyrK (FYJ60_07965, A0A7X2P8L5)
